Organism: Gossypium anomalum. Proteins placed by automatic annotation (unreviewed entries).

Member: gamma-glutamyltransferase (EC 2.3.2.2); glutathione gamma-glutamate hydrolase (EC 3.4.19.13). Genes: CXB51_014872 (A0A8J5ZLQ6)
  an N-terminal (5-L-glutamyl)-[peptide] + an alpha-amino acid = 5-L-glutamyl amino acid + an N-terminal L-alpha-aminoacyl-[peptide] [RHEA:23904]
  glutathione + H2O = L-cysteinylglycine + L-glutamate [RHEA:28807]
  an S-substituted glutathione + H2O = an S-substituted L-cysteinylglycine + L-glutamate [RHEA:59468]

Pathway: glutathione metabolism (sulfur metabolism) in Gossypium anomalum.
